Pathway: Homologous recombination - Psychrobacillus psychrodurans
KEGG pathway ppsn03440
Organism: Psychrobacillus psychrodurans (Prokaryotes > Bacteria > Bacilli > Psychrobacillus)
Genes are placed on KEGG's reference pathway by orthology. The organism may not use every step.
Class: Genetic Information Processing > Replication and repair

Homologous recombination (HR) is essential for the accurate repair of DNA double-strand breaks (DSBs), potentially lethal lesions. HR takes place in the late S-G2 phase of the cell cycle and involves the generation of a single-stranded region of DNA, followed by strand invasion, formation of a Holliday junction, DNA synthesis using the intact strand as a template, branch migration and resolution. It is investigated that RecA/Rad51 family proteins play a central role. The breast cancer susceptibility protein Brca2 and the RecQ helicase BLM (Bloom syndrome mutated) are tumor suppressors that maintain genome integrity, at least in part, through HR.

## Genes
* recJ (ACQCPR_11545): (GenBank) single-stranded-DNA-specific exonuclease RecJ [K07462; EC 3.1.-.-]
* ACQCPR_03620: single-stranded DNA-binding protein [K03111]
* ssb (ACQCPR_19880): (GenBank) single-stranded DNA-binding protein [K03111]
* recF (ACQCPR_00020): (GenBank) DNA replication/repair protein RecF [K03629]
* recO (ACQCPR_11185): (GenBank) DNA repair protein RecO [K03584]
* recR (ACQCPR_00125): (GenBank) recombination mediator RecR [K06187]
* recA (ACQCPR_06820): (GenBank) recombinase RecA [K03553]
* polA (ACQCPR_12205): (GenBank) DNA polymerase I [K02335; EC 2.7.7.7]
* ruvA (ACQCPR_11595): (GenBank) Holliday junction branch migration protein RuvA [K03550]
* ruvB (ACQCPR_11590): (GenBank) Holliday junction branch migration DNA helicase RuvB [K03551; EC 5.6.2.4]
* recG (ACQCPR_06295): (GenBank) ATP-dependent DNA helicase RecG [K03655; EC 5.6.2.4]
* recD2 (ACQCPR_11455): (GenBank) SF1B family DNA helicase RecD2 [K03581; EC 3.1.11.5]
* dnaE (ACQCPR_12290): (GenBank) DNA polymerase III subunit alpha [K02337; EC 2.7.7.7]
* ACQCPR_06660: PolC-type DNA polymerase III [K03763; EC 2.7.7.7]
* dnaN (ACQCPR_00010): (GenBank) DNA polymerase III subunit beta [K02338; EC 2.7.7.7]
* dnaN (ACQCPR_17690): (GenBank) DNA polymerase III subunit beta [K02338; EC 2.7.7.7]
* dnaX (ACQCPR_00115): (GenBank) DNA polymerase III subunit gamma/tau [K02343; EC 2.7.7.7]
* holA (ACQCPR_11315): (GenBank) DNA polymerase III subunit delta [K02340; EC 2.7.7.7]
* holB (ACQCPR_00175): (GenBank) DNA polymerase III subunit delta' [K02341; EC 2.7.7.7]
* ACQCPR_02630: exonuclease domain-containing protein [K02342; EC 2.7.7.7]
* ACQCPR_13725: exonuclease domain-containing protein [K02342; EC 2.7.7.7]
* priA (ACQCPR_06220): (GenBank) primosomal protein N' [K04066; EC 5.6.2.4]
